Predicted complex MLNR-PCNX1
Organism: Homo sapiens
Complex Portal accession: CPX-16726

Components:
1. MLNR (Motilin receptor, UniProt O43193)
2. PCNX1 (Pecanex-like protein 1, UniProt Q96RV3)

hu.MAP: huMAP3_03242.1
Evidence: machine learning method evidence used in automatic assertion (ECO:0008004)